Organism: Machaerirhynchus nigripectus. Proteins placed by automatic annotation (unreviewed entries).

Sub-pathway: AMP from adenine
Step 1 of 1: adenine phosphoribosyltransferase (EC 2.4.2.7). Genes: Aprt (MACNIG_R05098, A0A7K6IR26)
  AMP + diphosphate = 5-phospho-alpha-D-ribose 1-diphosphate + adenine [RHEA:16609]

Sub-pathway: AMP from adenosine
Step 1 of 1: adenosine kinase (EC 2.7.1.20). Genes: Adk (MACNIG_R00943, A0A7K6IKZ2)
  adenosine + ATP = AMP + ADP + H(+) [RHEA:20824]

Pathway: AMP biosynthesis via salvage pathway (purine metabolism) in Machaerirhynchus nigripectus.
